MapMan bin: Cell wall organisation > cell wall proteins > hydroxyproline-rich glycoprotein activities > proline-rich protein activities > glycoprotein
Species: Brassica oleracea
Database: MapMan bin assignment (PLAZA 5.0)
Identifier: 21.4.1.2.1
Parent bin: Cell wall organisation > cell wall proteins > hydroxyproline-rich glycoprotein activities > proline-rich protein activities

Genes assigned to this bin (8):
- BolC2t09899H
- BolC3t16081H
- BolC4t21673H
- BolC4t21736H
- BolC4t24585H
- BolC4t24586H
- BolC4t28769H
- BolC6t38006H
